Riboflavin/FAD biosynthesis in Marinagarivorans cellulosilyticus GE09

Genome GCF_021655555.1 (Gammaproteobacteria); 7 of 12 orthologous groups present.

- ribA, GTP cyclohydrolase II (COG0807; EC 3.5.4.25): MARGE09_RS01080 (WP_236985522.1, 197 aa), MARGE09_RS01110 (WP_236985528.1, 372 aa)
- RibD1, Diaminohydroxyphosphoribosylaminopyrimidine deaminase (COG0117; EC 3.5.4.26): MARGE09_RS01120 (WP_236985530.1, 373 aa)
- RibD2, 5-amino-6-(5-phosphoribosylamino)uracil reductase (COG1985; EC 1.1.1.193): MARGE09_RS01120 (WP_236985530.1, 373 aa)
- RibB, 3,4-dihydroxy-2-butanone 4-phosphate synthase (COG0108; EC 4.1.99.12): MARGE09_RS01110 (WP_236985528.1, 372 aa)
- RibE, 6,7-dimethyl-8-ribityllumazine synthase (COG0054; EC 2.5.1.78): MARGE09_RS01105 (WP_236985527.1, 153 aa)
- RibC, Riboflavin synthase (COG0307; EC 2.5.1.9): MARGE09_RS01115 (WP_236985529.1, 218 aa)
- RibF1, FAD synthase (COG0196; EC 2.7.7.2): MARGE09_RS03890 (WP_236986046.1, 315 aa)
Not found in this genome: gch3 (COG2429), ArfB (COG1402), RibCA (COG1731), RifK (COG1339), RibL (COG0615)
